DUMP biosynthesis in Sphingomonas aracearum

Class: Pyrimidine metabolism. Proteins placed by automatic annotation (unreviewed entries).

Sub-pathway: dUMP from dCTP (dUTP route)
Step 1 of 2: dCTP deaminase (EC 3.5.4.13). Genes: dcd (DVW87_02300, A0A369VZK9)
  dCTP + H2O + H(+) = dUTP + NH4(+) [RHEA:22680]
Step 2 of 2: dUTP diphosphatase (EC 3.6.1.23). Genes: dut (DVW87_03935, A0A369VWX1)
  dUTP + H2O = dUMP + diphosphate + H(+) [RHEA:10248]
